Pathway: Inositol phosphate metabolism - Sphingopyxis alaskensis
KEGG pathway sal00562
Organism: Sphingopyxis alaskensis (Prokaryotes > Bacteria > Alphaproteobacteria > Sphingopyxis)
Projected from a reference pathway through KEGG orthologs, so not all of it need apply to this organism.
Class: Metabolism > Carbohydrate metabolism

## Reactions
  1D-myo-Inositol 3-phosphate => myo-Inositol. 1D-myo-Inositol 3-phosphate + H2O <=> myo-Inositol + Orthophosphate (R01187, EC 3.1.3.25). Catalysed by myo-inositol-1(or 4)-monophosphatase: Sala_1313, Sala_0568.
  Inositol 1-phosphate => myo-Inositol. Inositol 1-phosphate + H2O <=> myo-Inositol + Orthophosphate (R01185, EC 3.1.3.25). Catalysed by myo-inositol-1(or 4)-monophosphatase: Sala_1313, Sala_0568.
  3-Oxopropanoate => Acetyl-CoA. 3-Oxopropanoate + CoA + NAD+ <=> Acetyl-CoA + CO2 + NADH + H+ (R00705, EC 1.2.1.18, 1.2.1.27). Catalysed by malonate-semialdehyde dehydrogenase (acetylating) / methylmalonate-semialdehyde dehydrogenase: Sala_3049.
  3-Oxopropanoate => Acetyl-CoA. 3-Oxopropanoate + CoA + NADP+ <=> Acetyl-CoA + CO2 + NADPH + H+ (R00706, EC 1.2.1.18). Catalysed by malonate-semialdehyde dehydrogenase (acetylating) / methylmalonate-semialdehyde dehydrogenase: Sala_3049.
  Glycerone phosphate => D-Glyceraldehyde 3-phosphate. D-Glyceraldehyde 3-phosphate <=> Glycerone phosphate (R01015, EC 5.3.1.1). Catalysed by triosephosphate isomerase (TIM): Sala_1172.
  myo-Inositol 4-phosphate => myo-Inositol. myo-Inositol 4-phosphate + H2O <=> myo-Inositol + Orthophosphate (R01186, EC 3.1.3.25). Catalysed by myo-inositol-1(or 4)-monophosphatase: Sala_1313, Sala_0568.
  Phytic acid => D-myo-Inositol 1,2,4,5,6-pentakisphosphate. Phytic acid + H2O <=> D-myo-Inositol 1,2,4,5,6-pentakisphosphate + Orthophosphate (R03371, EC 3.1.3.8). Catalysed by 3-phytase: Sala_3124.
